# Glycerolipid metabolism - Agromyces aureus
KEGG pathway agy00561
Organism: Agromyces aureus (Prokaryotes > Bacteria > Actinomycetota > Agromyces)
Derived from the reference map by orthology, which does not show that the pathway is active here.
Class: Metabolism > Lipid metabolism

## Reactions
1-Acyl-sn-glycerol 3-phosphate => Phosphatidate. Phosphatidate + CoA <=> 1-Acyl-sn-glycerol 3-phosphate + Acyl-CoA (R02241, EC 2.3.1.51). Catalysed by 1-acyl-sn-glycerol-3-phosphate acyltransferase: ATC03_11625, ATC03_13380.
1,2-Diacyl-sn-glycerol => Triacylglycerol. Triacylglycerol + CoA <=> 1,2-Diacyl-sn-glycerol + Acyl-CoA (R02251, EC 2.3.1.20). Catalysed by wax synthase / diacylglycerol O-acyltransferase: ATC03_05670.
sn-Glycerol 3-phosphate => Glycerol. sn-Glycerol 3-phosphate + H2O <=> Glycerol + Orthophosphate (R00841, EC 3.1.3.21). Catalysed by glycerol-1-phosphatase: ATC03_12400.
Glycerol => sn-Glycerol 3-phosphate. ATP + Glycerol <=> ADP + sn-Glycerol 3-phosphate (R00847, EC 2.7.1.30). Catalysed by glycerol kinase: glpK (ATC03_10285), glpK (ATC03_14465).
1,2-Diacyl-sn-glycerol => Phosphatidate. ATP + 1,2-Diacyl-sn-glycerol <=> ADP + Phosphatidate (R02240, EC 2.7.1.107). Catalysed by diacylglycerol kinase (ATP): ATC03_01350, ATC03_08175, ATC03_16230.
Digalactosyl-diacylglycerol => 1,2-Diacyl-3-beta-D-galactosyl-sn-glycerol. Digalactosyl-diacylglycerol + H2O <=> 1,2-Diacyl-3-beta-D-galactosyl-sn-glycerol + D-Galactose (R04470, EC 3.2.1.22). Catalysed by alpha-galactosidase: ATC03_03505, ATC03_04675, ATC03_14775, ATC03_16040.
Glycerone => Glycerone phosphate. Phosphoenolpyruvate + Glycerone <=> Pyruvate + Glycerone phosphate (R01012, EC 2.7.1.121). Catalysed by phosphoenolpyruvate---glycerone phosphotransferase subunit DhaK: ATC03_10275; phosphoenolpyruvate---glycerone phosphotransferase subunit DhaL: ATC03_10270; phosphoenolpyruvate---glycerone phosphotransferase subunit DhaM: ATC03_10265.
D-Glycerate => 2-Phospho-D-glycerate. D-Glycerate + ATP <=> 2-Phospho-D-glycerate + ADP (R08572, EC 2.7.1.165). Catalysed by glycerate 2-kinase: ATC03_05060.
Glycerol <=> D-Glyceraldehyde. Glycerol + NADP+ <=> D-Glyceraldehyde + NADPH + H+ (R01041, EC 1.1.1.2). Catalysed by alcohol dehydrogenase (NADP+): ATC03_00275.
